Acylcarnitine 3-hydroxyocta-3,6-dienoylcarnitine (SMP0123395, PW124851)

Organism: Homo sapiens
Category: Metabolic

Summary:
3-hydroxyocta-3,6-dienoylcarnitine is an acylcarnitine. The general role of acylcarnitines is to transport acyl-groups, organic acids and fatty acids, from the cytoplasm into the mitochondria so that they can be broken down to produce energy. As part of this process, 3-hydroxyocta-3,6-dienoic acid is first transported into the cell via the long-chain fatty acid transport protein 1 (FATP1). Once inside the cell it undergoes a reaction to form an acyl-CoA derivative called 3-hydroxyocta-3,6-dienoyl-CoA. This reaction is facilitated by the long-chain fatty-acid CoA ligase 1 protein, which adds a CoA moiety to appropriate acyl groups. Many acyl-CoA groups will then further react with other zwitterionic compounds such as carnitine (to form acylcarnitines) and amino acids (to form acyl amides). The carnitine needed to form acylcarnitines inside the cell is transported into the cell by the organic cation/carnitine transporter 2. In forming an acylcarnitine derivative, 3-hydroxyocta-3,6-dienoyl-CoA reacts with L-carnitine to form 3-hydroxyocta-3,6-dienoylcarnitine. This reaction is catalyzed by carnitine O-palmitoyltransferase. This enzyme resides in the mitochondrial outer membrane. While this reaction takes place, the 3-hydroxyocta-3,6-dienoylcarnitine is moved into the mitochondrial intermembrane space. Following the reaction, the newly synthesized acylcarnitine is transported into the mitochondrial matrix by a mitochondrial carnitine/acylcarnitine carrier protein found in the mitochondrial inner membrane. Once in the matrix, 3-hydroxyocta-3,6-dienoylcarnitine can react with the carnitine O-palmitoyltransferase 2 enzyme found in the mitochondrial inner membrane to once again form 3-hydroxyocta-3,6-dienoyl-CoA and L-carnitine. 3-hydroxyocta-3,6-dienoyl-CoA then enters into the mitochondrial beta-oxidation pathway to form aceytl-CoA. Acetyl-CoA can go on to enter the TCA cycle, or it can react with L-carnitine to form L-acetylcarnitine in a reaction catalyzed by Carnitine O-acetyltransferase. This reaction can occur in both directions, and L-acetylcarnitine and CoA can react to form acetyl-CoA and L-carnitine in certain circumstances. Finally, acetyl-CoA in the cytosol can be catalyzed by acetyl-CoA carboxylase 1 to form malonyl-CoA, which inhibits the action of carnitine O-palmitoyltransferase 1, thereby preventing 3-hydroxyocta-3,6-dienoylcarnitine from forming and thereby preventing it from being transported into the mitochondria.

Proteins:
Carnitine O-palmitoyltransferase 1, liver isoform (CPT1A, P50416); Long-chain fatty acid transport protein 1 (SLC27A1, Q6PCB7); Mitochondrial carnitine/acylcarnitine carrier protein (SLC25A20, O43772); Long-chain-fatty-acid--CoA ligase 1 (ACSL1, P33121); Acetyl-CoA carboxylase 1 (ACACA, Q13085); Malonyl-CoA decarboxylase, mitochondrial (MLYCD, O95822); Carnitine O-palmitoyltransferase 2, mitochondrial (CPT2, P23786); Carnitine O-acetyltransferase (CRAT, P43155); Transporter

Genes in the diagram:
SLC22A5

Compounds and other labels in the diagram:
Acetyl-CoA; Adenosine monophosphate; Adenosine triphosphate; Biotin; Carbon dioxide; Coenzyme A; Fatty Acids; L-Acetylcarnitine; L-Carnitine; Magnesium; Malonyl-CoA; Manganese; Pyrophosphate

Reactions among these elements:
1. Malonyl-CoA => Acetyl-CoA + Carbon dioxide; enzyme: Malonyl-CoA decarboxylase, mitochondrial (MLYCD)
2. Acetyl-CoA + L-Carnitine <=> L-Acetylcarnitine + Coenzyme A; enzyme: Carnitine O-acetyltransferase (CRAT)
3. L-Acetylcarnitine + L-Carnitine => Acetyl-CoA + Coenzyme A; enzyme: Carnitine O-acetyltransferase (CRAT)
4. Acetyl-CoA => Malonyl-CoA; enzyme: Acetyl-CoA carboxylase 1 (ACACA)

References:
PMID 1607358, PMID 8584017, PMID 14702039, PMID 12189492, PMID 7892212